One subsystem of AGORA2 Faecalibacterium prausnitzii ERR1022327, a genome-scale metabolic model of Faecalibacterium prausnitzii ERR1022327, version 2.01: 18 reactions and 1 gene.

1. Hydrolysis of L-alanyl-L-aspartate, EC 3.4.11.23
   L-alanyl-L-aspartate + Water ⇌ L-alanine + L-aspartate  (cytosol)
   Genes: ERR1022327.contigs.RAST.CDS.1275

2. Hydrolysis of L-alanyl-L-glutamine, EC 3.4.11.23
   L-alanyl-L-glutamine + Water ⇌ L-alanine + L-glutamine  (cytosol)
   Genes: ERR1022327.contigs.RAST.CDS.1275

3. Hydrolysis of L-alanyl-L-glutamate, EC 3.4.11.23
   L-alanyl-L-glutamate + Water ⇌ L-alanine + L-glutamate  (cytosol)
   Genes: ERR1022327.contigs.RAST.CDS.1275

4. Hydrolysis of L-alanylglycine, EC 3.4.11.23
   L-alanylglycine + Water ⇌ L-alanine + Glycine  (cytosol)
   Genes: ERR1022327.contigs.RAST.CDS.1275

5. Hydrolysis of L-alanyl-L-histidine, EC 3.4.11.23
   L-alanyl-L-histidine + Water ⇌ L-alanine + L-histidine  (cytosol)
   Genes: ERR1022327.contigs.RAST.CDS.1275

6. Hydrolysis of L-alanyl-L-leucine, EC 3.4.11.23
   L-alanyl-L-leucine + Water ⇌ L-alanine + L-leucine  (cytosol)
   Genes: ERR1022327.contigs.RAST.CDS.1275

7. Hydrolysis of L-alanyl-L-threonine, EC 3.4.11.23
   L-alanyl-L-threonine + Water ⇌ L-alanine + L-threonine  (cytosol)
   Genes: ERR1022327.contigs.RAST.CDS.1275

8. Hydrolysis of L-methionyl-L-alanine, EC 3.4.11.23
   Water + L-methionyl-L-alanine ⇌ L-alanine + L-methionine  (cytosol)
   Genes: ERR1022327.contigs.RAST.CDS.1275

9. Hydrolysis of Glycyl-L-methionine, EC 3.4.11.23
   Glycyl-L-methionine + Water ⇌ Glycine + L-methionine  (cytosol)
   Genes: ERR1022327.contigs.RAST.CDS.1275

10. Hydrolysis of Glycyl-L-asparagine, EC 3.4.11.23
   Glycyl-L-asparagine + Water ⇌ L-asparagine + Glycine  (cytosol)
   Genes: ERR1022327.contigs.RAST.CDS.1275

11. Hydrolysis of Glycyl-L-aspartate, EC 3.4.11.23
   Glycyl-L-aspartate + Water ⇌ L-aspartate + Glycine  (cytosol)
   Genes: ERR1022327.contigs.RAST.CDS.1275

12. Hydrolysis of Glycyl-L-glutamine, EC 3.4.11.23
   Glycyl-L-glutamine + Water ⇌ L-glutamine + Glycine  (cytosol)
   Genes: ERR1022327.contigs.RAST.CDS.1275

13. Hydrolysis of Glycyl-L-glutamate, EC 3.4.11.23
   Glycyl-L-glutamate + Water ⇌ L-glutamate + Glycine  (cytosol)
   Genes: ERR1022327.contigs.RAST.CDS.1275

14. Hydrolysis of Glycylleucine, EC 3.4.11.2
   Glycylleucine + Water ⇌ Glycine + L-leucine  (cytosol)
   Genes: ERR1022327.contigs.RAST.CDS.1275

15. Hydrolysis of Glycylphenylalanine, EC 3.4.11.2
   Glycylphenylalanine + Water ⇌ Glycine + L-phenylalanine  (cytosol)
   Genes: ERR1022327.contigs.RAST.CDS.1275

16. Hydrolysis of Prolylglycine, EC 3.4.13.18
   Glycylproline + Water ⇌ Glycine + L-proline  (cytosol)
   Genes: ERR1022327.contigs.RAST.CDS.1275

17. Hydrolysis of Glycyl-L-tyrosine, EC 3.4.11.23
   Glycyl-L-tyrosine + Water ⇌ Glycine + L-tyrosine  (cytosol)
   Genes: ERR1022327.contigs.RAST.CDS.1275

18. Gly-Cys aminopeptidase
   Gly-Cys + Water → L-cysteine + Glycine  (cytosol)
   Genes: ERR1022327.contigs.RAST.CDS.1275

Subsystem: Peptide metabolism